EMBL GEMs Rhodonellum psychrophilum GCM71 DSM 17998: Glycine and Serine Metabolism
Organism: Rhodonellum psychrophilum GCM71 DSM 17998
8 reactions and 9 genes.
The model file names no subsystems; reactions are grouped by the subsystem or pathway that their identifiers have in BiGG, VMH, KEGG or MetaCyc, so a group may be only a fragment of its pathway.

- Nicotinamide adenine dinucleotide phosphate + D-Serine <=> 2-Aminomalonate semialdehyde + H+ + Nicotinamide adenine dinucleotide phosphate - reduced in the cytosol. D-serine dehydrogenase, encoded by WP_019596741.1.
- Nicotinamide adenine dinucleotide phosphate + L-Serine <=> 2-Aminomalonate semialdehyde + H+ + Nicotinamide adenine dinucleotide phosphate - reduced in the cytosol. L-serine dehydrogenase (EC 1.1.1.276), encoded by WP_019596741.1.
- L-Serine + 5,6,7,8-Tetrahydrofolate <=> Glycine + H2O + 5,10-Methylenetetrahydrofolate in the cytosol. Glycine hydroxymethyltransferase, reversible (EC 2.1.2.1), encoded by WP_019595794.1.
- Acetyl-CoA + Glycine <=> L-2-Amino-3-oxobutanoate + Coenzyme A in the cytosol. Glycine C-acetyltransferase (EC 2.3.1.37), encoded by WP_019599192.1.
- ATP + (R)-Glycerate => D-Glycerate 2-phosphate + ADP + H+ in the cytosol. Glycerate kinase (EC 2.7.1.31), encoded by WP_019598850.1.
- 3-Phospho-D-glycerate + Nicotinamide adenine dinucleotide => 3-Phosphohydroxypyruvate + H+ + Nicotinamide adenine dinucleotide - reduced in the cytosol. Phosphoglycerate dehydrogenase (EC 1.1.1.95), encoded by WP_019597101.1 or WP_019600081.1.
- 3-Phosphohydroxypyruvate + L-Glutamate => 2-Oxoglutarate + O-Phospho-L-serine in the cytosol. Phosphoserine transaminase (EC 2.6.1.52), encoded by WP_019596761.1.
- L-Serine => Ammonium + Pyruvate in the cytosol. L-serine deaminase (EC 4.3.1.19), encoded by WP_019596781.1 and WP_019599492.1.

Genes: WP_019596741.1, WP_019595794.1, WP_019599192.1, WP_019598850.1, WP_019597101.1, WP_019600081.1, WP_019596761.1, WP_019596781.1, WP_019599492.1